A KEGG organism pathway
Organism: Mumia qirimensis (Prokaryotes > Bacteria > Actinomycetota > Mumia)
The steps and any description are KEGG's general ones. This genome's genes are matched to them by orthology.
Only part of this genome's gene assignments is listed here.

## Reaction sequence 1
Step 1: 5-(2-Hydroxyethyl)-4-methylthiazole => 4-Methyl-5-(2-phosphooxyethyl)thiazole. ATP + 5-(2-Hydroxyethyl)-4-methylthiazole <=> ADP + 4-Methyl-5-(2-phosphooxyethyl)thiazole (R04448, EC 2.7.1.50). Catalysed by hydroxyethylthiazole kinase: thiM (AB3M34_14700).
Step 2: New starting compound: 4-Amino-5-hydroxymethyl-2-methylpyrimidine => 4-Amino-2-methyl-5-(phosphooxymethyl)pyrimidine. ATP + 4-Amino-5-hydroxymethyl-2-methylpyrimidine <=> ADP + 4-Amino-2-methyl-5-(phosphooxymethyl)pyrimidine (R03471, EC 2.7.1.49). Catalysed by hydroxymethylpyrimidine/phosphomethylpyrimidine kinase: thiD (AB3M34_14690).
Step 3: 4-Amino-2-methyl-5-(phosphooxymethyl)pyrimidine => 4-Amino-5-hydroxymethyl-2-methylpyrimidine diphosphate. ATP + 4-Amino-2-methyl-5-(phosphooxymethyl)pyrimidine <=> ADP + 4-Amino-5-hydroxymethyl-2-methylpyrimidine diphosphate (R04509, EC 2.7.4.7). Catalysed by hydroxymethylpyrimidine/phosphomethylpyrimidine kinase: thiD.
Step 4: 4-Amino-5-hydroxymethyl-2-methylpyrimidine diphosphate + 4-Methyl-5-(2-phosphooxyethyl)thiazole => Thiamin monophosphate. 4-Amino-5-hydroxymethyl-2-methylpyrimidine diphosphate + 4-Methyl-5-(2-phosphooxyethyl)thiazole <=> Diphosphate + Thiamin monophosphate (R03223, EC 2.5.1.3). Catalysed by thiamine-phosphate pyrophosphorylase: thiE (AB3M34_14695).

## Further reactions
4-Amino-5-hydroxymethyl-2-methylpyrimidine diphosphate + 2-(2-Carboxy-4-methylthiazol-5-yl)ethyl phosphate => Thiamin monophosphate. 4-Amino-5-hydroxymethyl-2-methylpyrimidine diphosphate + 2-(2-Carboxy-4-methylthiazol-5-yl)ethyl phosphate <=> Thiamin monophosphate + Diphosphate + CO2 (R10712, EC 2.5.1.3). Catalysed by thiamine-phosphate pyrophosphorylase: thiE.
Glycine => Iminoglycine. Glycine + Oxygen <=> Iminoglycine + Hydrogen peroxide (R07463, EC 1.4.3.19). Catalysed by glycine oxidase: thiO (AB3M34_04615).
Thiamin monophosphate => Thiamine. Thiamin monophosphate + H2O <=> Thiamine + Orthophosphate (R02135, EC 3.1.3.100). Catalysed by ribosome biogenesis GTPase / thiamine phosphate phosphatase: rsgA (AB3M34_07025), rsgA (AB3M34_09840).
Thiamin diphosphate => Thiamin monophosphate. Thiamin diphosphate + H2O <=> Thiamin monophosphate + Orthophosphate (R00615, EC 3.6.1.-). Catalysed by ribosome biogenesis GTPase / thiamine phosphate phosphatase: rsgA.
D-Glyceraldehyde 3-phosphate + Pyruvate => 1-Deoxy-D-xylulose 5-phosphate. Pyruvate + D-Glyceraldehyde 3-phosphate <=> 1-Deoxy-D-xylulose 5-phosphate + CO2 (R05636, EC 2.2.1.7). Catalysed by 1-deoxy-D-xylulose-5-phosphate synthase: dxs (AB3M34_12300).

The pathway described above: Thiamine metabolism - Mumia qirimensis
KEGG pathway mqr00730
Class: Metabolism > Metabolism of cofactors and vitamins

## Modules complete in this genome
Thiamine salvage pathway, HMP/HET => TMP (M00899)
